Protein lipoylation via endogenous pathway in Dyadobacter jiangsuensis

Class: Protein modification. Proteins placed by automatic annotation (unreviewed entries).

Sub-pathway: protein N(6)-(lipoyl)lysine from octanoyl-[acyl-carrier-protein]
Step 1 of 2: lipoyl(octanoyl) transferase (EC 2.3.1.181). Genes: lipB (CLV60_105400, A0A2P8G6E6)
  octanoyl-[ACP] + L-lysyl-[protein] = N(6)-octanoyl-L-lysyl-[protein] + holo-[ACP] + H(+) [RHEA:17665]
Step 2 of 2: lipoyl synthase (EC 2.8.1.8). Genes: lipA (CLV60_11172, A0A2P8FV79)
  [[Fe-S] cluster scaffold protein carrying a second [4Fe-4S](2+) cluster] + N(6)-octanoyl-L-lysyl-[protein] + 2 oxidized [2Fe-2S]-[ferredoxin] + 2 S-adenosyl-L-methionine + 4 H(+) = [[Fe-S] cluster scaffold protein] + N(6)-[(R)-dihydrolipoyl]-L-lysyl-[protein] + 4 Fe(3+) + 2 hydrogen sulfide + 2 5'-deoxyadenosine + 2 L-methionine + 2 reduced [2Fe-2S]-[ferredoxin] [RHEA:16585]
